Organism: Aquilegia oxysepala
Source: MapMan bin assignment (PLAZA 5.0)

Genes assigned to this bin (22):
Aqoxy4G02074, Aqoxy4G02112_Aqoxy4G02113, Aqoxy4G02122, Aqoxy4G02104, Aqoxy3G02856, Aqoxy3G02858, Aqoxy3G02860, Aqoxy1G03046, Aqoxy3G01928, Aqoxy1G03045, Aqoxy6G00557, Aqoxy4G02111, Aqoxy3G01927, Aqoxy4G00852, Aqoxy3G01118, Aqoxy4G02105, Aqoxy5G02451, Aqoxy3G02857, Aqoxy5G02450, Aqoxy1G03778, Aqoxy3G01117, Aqoxy4G02073

MapMan bin: Protein modification > phosphorylation > TKL protein kinase superfamily > protein kinase (DUF26)
Identifier: 18.4.1.17
Parent bin: Protein modification > phosphorylation > TKL protein kinase superfamily
